Organism: Beta vulgaris subsp. vulgaris
Source: MapMan bin assignment (MapMan store resource 534)

Genes assigned to this bin (2):
- bv_008960_oryd
- bv_008970_jjsa

MapMan bin: Secondary metabolism > terpenoids > methylerythritol phosphate (MEP) pathway > 1-deoxy-d-xylulose 5-phosphate import > D-xylulose kinase
Identifier: 9.1.2.1.1
Parent bin: Secondary metabolism > terpenoids > methylerythritol phosphate (MEP) pathway > 1-deoxy-d-xylulose 5-phosphate import
